Osmoregulated periplasmic glucan (OPG) biosynthesis in Acidihalobacter ferrooxydans

Class: Glycan metabolism. Proteins placed by automatic annotation (unreviewed entries).

Other members. Genes: BW247_03745 (A0A1P8UL48)
